Pathway: Arachidonic acid metabolism - Medicago truncatula (barrel medic)
KEGG pathway mtr00590
Organism: Medicago truncatula (barrel medic) (Eukaryotes > Plants > Eudicots > Pea family)
Projected from a reference pathway through KEGG orthologs, so not all of it need apply to this organism.
Class: Metabolism > Lipid metabolism

[Reactions]
Phosphatidylcholine <=> Arachidonate. Phosphatidylcholine + H2O <=> 1-Acyl-sn-glycero-3-phosphocholine + Arachidonate (R01317, EC 3.1.1.4). Catalysed by secretory phospholipase A2: 11436521, 11442179; TAG lipase / steryl ester hydrolase / phospholipase A2 / LPA acyltransferase: 11412275, 11414821, 25496763.
Prostaglandin H2 <=> Prostaglandin E2 (R02265, EC 5.3.99.3). Catalysed by microsomal prostaglandin-E synthase 2: 11433214, 11437128; cytosolic prostaglandin-E synthase: 11408847.
Prostaglandin E2 => Prostaglandin F2alpha. Prostaglandin F2alpha + NADP+ <=> Prostaglandin E2 + NADPH + H+ (R02581, EC 1.1.1.184, 1.1.1.189). Catalysed by carbonyl reductase 1: 11411593, 11421284, 11444609.
Leukotriene A4 => Leukotriene B4. Leukotriene A4 + H2O <=> Leukotriene B4 (R03057, EC 3.3.2.6). Catalysed by leukotriene-A4 hydrolase: 11431046.
Leukotriene C4 => Leukotriene D4. Leukotriene C4 + H2O <=> Leukotriene D4 + L-Glutamate (R09875, EC 3.4.19.14). Catalysed by gamma-glutamyltranspeptidase / glutathione hydrolase / leukotriene-C4 hydrolase: 11414027, 11442456, 25491006.
